Organism: Miscanthus sinensis
Source: MapMan bin assignment (PLAZA 5.0)

Genes assigned to this bin (61):
Misin01G027000, Misin01G068600, Misin01G151100, Misin01G163200, Misin01G193900, Misin01G229500, Misin01G320700, Misin02G013300, Misin02G056400, Misin02G143200, Misin02G156600, Misin02G183300, Misin02G221400, Misin02G309600, Misin02G460900, Misin03G192700, Misin03G274000, Misin03G364500, Misin04G218200, Misin04G297200, Misin04G399700, Misin05G035700, Misin05G120000, Misin05G128900, Misin05G219600,
Misin05G325700, Misin06G028700, Misin06G103800, Misin06G111800, Misin06G218700, Misin06G268700, Misin06G324200, Misin07G215400, Misin07G370400, Misin07G461600, Misin07G497600, Misin08G257200, Misin08G269100, Misin10G001200, Misin10G182900, Misin10G183000, Misin10G183100, Misin10G183200, Misin10G183300, Misin11G249600, Misin12G275900, Misin13G195800, Misin14G001200, Misin14G003600, Misin14G109800,
Misin14G140200, Misin15G144200, Misin15G158900, Misin16G005500, Misin16G156500, Misin16G199500, Misin17G023200, Misin17G156700, Misin17G202800, MisinT103800, MisinT573900

MapMan bin: RNA biosynthesis > transcriptional regulation > C2C2 transcription factor superfamily > transcription factor (DOF)
Identifier: 15.5.1.5
Parent bin: RNA biosynthesis > transcriptional regulation > C2C2 transcription factor superfamily
